AGORA2 Paenibacillus alvei DSM 29: Nitrogen metabolism
Organism: Paenibacillus alvei DSM 29
3 reactions and 2 genes.
Reactions are grouped by the subsystem they have in other AGORA2 strains.

- 6 Oxidized ferredoxin + 4 H2O + 2 Ammonium ⇌ 6 Reduced ferredoxin + 4 H+ + 2 Nitrite in the cytoplasm. Ferredoxin--nitrite reductase (EC 1.7.7.1), encoded by 1206781.3.1506.peg.
- NADH + 2 Nitric oxide + 2 O2 → H+ + NAD+ + 2 Nitrate in the cytoplasm. nitric oxide dioxygenase (EC 1.14.12.17), encoded by 1206781.3.6148_87.peg.
- NADPH + 2 Nitric oxide + 2 O2 → H+ + NADP+ + 2 Nitrate in the cytoplasm. nitric oxide dioxygenase (EC 1.14.12.17), encoded by 1206781.3.6148_87.peg.

Genes: 1206781.3.1506.peg, 1206781.3.6148_87.peg